Organism: Chara braunii
Source: MapMan bin assignment (PLAZA 5.0)

Subunit alpha (1):
CBR_g39080

Subunit beta (1):
CBR_g22269

MapMan bin: Cellular respiration > oxidative phosphorylation > cytochrome c reductase complex > peptidase component MPP heterodimer
Identifier: 2.4.3.3
Parent bin: Cellular respiration > oxidative phosphorylation > cytochrome c reductase complex
Child terms with annotated genes: Cellular respiration > oxidative phosphorylation > cytochrome c reductase complex > peptidase component MPP heterodimer > subunit alpha (1); Cellular respiration > oxidative phosphorylation > cytochrome c reductase complex > peptidase component MPP heterodimer > subunit beta (1)
